A KEGG organism pathway
Organism: Thiomicrolovo sulfuroxydans (Prokaryotes > Bacteria > Campylobacterota > Thiomicrolovo)
Projected from a reference pathway through KEGG orthologs, so not all of it need apply to this organism.
Only part of this genome's gene assignments is listed here.

[Genes]
  LOH54_10450: 6-phosphofructokinase [K00850; EC 2.7.1.11]
  LOH54_02365: RNA degradosome polyphosphate kinase [K00937; EC 2.7.4.1]
  LOH54_10665: polyribonucleotide nucleotidyltransferase [K00962; EC 2.7.7.8]
  eno (LOH54_00880): (GenBank) phosphopyruvate hydratase [K01689; EC 4.2.1.11]
  rho (LOH54_02865): transcription termination factor Rho [K03628]
  recQ (LOH54_00115): (GenBank) DNA helicase RecQ [K03654; EC 5.6.2.4]
  dnaK (LOH54_08755): molecular chaperone DnaK [K04043]
  groL (LOH54_09940): (GenBank) chaperonin GroEL [K04077; EC 5.6.1.7]
  LOH54_10870: DEAD/DEAH box helicase [K05592; EC 5.6.2.7]
  LOH54_09150: DEAD/DEAH box helicase [K11927; EC 5.6.2.7]
  LOH54_09185: DEAD/DEAH box helicase [K11927; EC 5.6.2.7]
  LOH54_09455: DEAD/DEAH box helicase [K11927; EC 5.6.2.7]
  LOH54_03385: ribonuclease R [K12573; EC 3.1.13.1]
  rny (LOH54_03980): ribonucrease Y [K18682; EC 3.1.-.-]
  ppk2 (LOH54_06025): (GenBank) polyphosphate kinase 2 [K22468; EC 2.7.4.34]
  ppk2 (LOH54_07270): (GenBank) polyphosphate kinase 2 [K22468; EC 2.7.4.34]

Name of this pathway: RNA degradation - Thiomicrolovo sulfuroxydans
KEGG pathway tsul03018
Class: Genetic Information Processing > Folding, sorting and degradation
